Myo-inositol biosynthesis in Rhizophagus irregularis DAOM 181602=DAOM 197198

Class: Polyol metabolism. Proteins placed by automatic annotation (unreviewed entries).

Sub-pathway: myo-inositol from D-glucose 6-phosphate
Step 1 of 2: inositol-3-phosphate synthase (EC 5.5.1.4). Genes: GLOIN_2v1602451 (A0A2P4Q2B5)
  D-glucose 6-phosphate = 1D-myo-inositol 3-phosphate [RHEA:10716]
Step 2 of 2: inositol-phosphate phosphatase (EC 3.1.3.25). Genes: GLOIN_2v1777611 (A0A2P4PUH1)
  a myo-inositol phosphate + H2O = myo-inositol + phosphate [RHEA:24056]
